# Glycine, serine and threonine metabolism - Numida meleagris (helmeted guineafowl)
KEGG pathway nmel00260
Organism: Numida meleagris (helmeted guineafowl) (Eukaryotes > Animals > Birds > Galliformes)
Genes are placed on KEGG's reference pathway by orthology. The organism may not use every step.
Class: Metabolism > Amino acid metabolism

[Serine biosynthesis, glycerate-3P => serine (module M00020, complete in this genome)]
1. 3-Phospho-D-glycerate <=> 3-Phosphonooxypyruvate. 3-Phospho-D-glycerate + NAD+ <=> 3-Phosphonooxypyruvate + NADH + H+ (R01513, EC 1.1.1.95). Catalysed by D-3-phosphoglycerate dehydrogenase / 2-oxoglutarate reductase: PHGDH (110402207).
2. 3-Phosphonooxypyruvate <=> O-Phospho-L-serine. O-Phospho-L-serine + 2-Oxoglutarate <=> 3-Phosphonooxypyruvate + L-Glutamate (R04173, EC 2.6.1.52). Catalysed by phosphoserine aminotransferase: PSAT1 (110390083).
3. O-Phospho-L-serine => L-Serine. O-Phospho-L-serine + H2O <=> L-Serine + Orthophosphate (R00582, EC 3.1.3.3). Catalysed by phosphoserine phosphatase: PSPH (110407842).

[Betaine biosynthesis, choline => betaine (module M00555, complete in this genome)]
1. Choline => Betaine aldehyde. Choline + Acceptor <=> Betaine aldehyde + Reduced acceptor (R01025, EC 1.1.99.1). Catalysed by choline dehydrogenase: CHDH (110404745).
2. Betaine aldehyde => Betaine. Betaine aldehyde + NAD+ + H2O <=> Betaine + NADH + 2 H+ (R02565, EC 1.2.1.8). Catalysed by aldehyde dehydrogenase family 7 member A1: ALDH7A1 (110389971). Alternatively: Betaine aldehyde + NADP+ + H2O <=> Betaine + NADPH + 2 H+ (R02566, EC 1.2.1.8). Catalysed by aldehyde dehydrogenase family 7 member A1: ALDH7A1.

[Glycine cleavage system (module M00621, complete in this genome)]
1. Glycine + Lipoylprotein <=> [Protein]-S8-aminomethyldihydrolipoyllysine + CO2 (R03425, EC 1.4.4.2). Catalysed by glycine cleavage system P protein (glycine dehydrogenase): GLDC (110390081).
2. [Protein]-S8-aminomethyldihydrolipoyllysine + Tetrahydrofolate <=> Dihydrolipoylprotein + 5,10-Methylenetetrahydrofolate + Ammonia (R04125, EC 2.1.2.10). Catalysed by glycine cleavage system T protein (aminomethyltransferase): AMT (110405052).
3. Dihydrolipoylprotein => Lipoylprotein. Dihydrolipoylprotein + NAD+ <=> Lipoylprotein + NADH + H+ (R03815, EC 1.8.1.4). Catalysed by dihydrolipoyl dehydrogenase: DLD (110392389).
4. From the substrate of step 2: Glycine + Tetrahydrofolate => Ammonia + 5,10-Methylenetetrahydrofolate. Glycine + Tetrahydrofolate + NAD+ <=> 5,10-Methylenetetrahydrofolate + Ammonia + CO2 + NADH + H+ (R01221, EC 1.4.1.27). Catalysed by glycine cleavage system P protein (glycine dehydrogenase): GLDC; dihydrolipoyl dehydrogenase: DLD; glycine cleavage system T protein (aminomethyltransferase): AMT; glycine cleavage system H protein: GCSH (110404564).

[Betaine metabolism, animals, betaine => glycine (module M00974, complete in this genome)]
1. Betaine => N,N-Dimethylglycine. Betaine + L-Homocysteine <=> N,N-Dimethylglycine + L-Methionine (R02821, EC 2.1.1.5). Catalysed by betaine-homocysteine S-methyltransferase: 110389382.
2. N,N-Dimethylglycine => Sarcosine. N,N-Dimethylglycine + Tetrahydrofolate + Electron-transferring flavoprotein <=> Sarcosine + 5,10-Methylenetetrahydrofolate + Reduced electron-transferring flavoprotein (R01565, EC 1.5.8.4). Catalysed by dimethylglycine dehydrogenase: DMGDH (110389379).
3. Sarcosine => Glycine. Sarcosine + Tetrahydrofolate + Electron-transferring flavoprotein <=> Glycine + 5,10-Methylenetetrahydrofolate + Reduced electron-transferring flavoprotein (R00611, EC 1.5.8.3). Catalysed by sarcosine dehydrogenase: SARDH (110406941).

[Cysteine biosynthesis, homocysteine + serine => cysteine (module M00338, complete in this genome)]
1. L-Serine + L-Homocysteine => L-Cystathionine. L-Serine + L-Homocysteine <=> L-Cystathionine + H2O (R01290, EC 4.2.1.22). Catalysed by cystathionine beta-synthase: 110403445, 110403453.
2. L-Cystathionine <=> L-Cysteine. L-Cystathionine + H2O <=> L-Cysteine + Ammonia + 2-Oxobutanoate (R01001, EC 4.4.1.1). Catalysed by cystathionine gamma-lyase: CTH (110402777).

[Creatine pathway (module M00047, complete in this genome)]
1. L-Arginine => Guanidinoacetate. L-Arginine + Glycine <=> L-Ornithine + Guanidinoacetate (R00565, EC 2.1.4.1). Catalysed by glycine amidinotransferase: GATM (110404020).
2. Guanidinoacetate => Creatine. S-Adenosyl-L-methionine + Guanidinoacetate <=> S-Adenosyl-L-homocysteine + Creatine (R01883, EC 2.1.1.2). Catalysed by guanidinoacetate N-methyltransferase: GAMT (110388919).
3. Creatine => Phosphocreatine. ATP + Creatine <=> ADP + Phosphocreatine (R01881, EC 2.7.3.2). Catalysed by creatine kinase: CKMT2 (110390173), CKB (110401259), CKMT1A (110403639).
4. Phosphocreatine => Creatinine. Phosphocreatine <=> Creatinine + Orthophosphate (R07420). Non-enzymatic.

[Betaine degradation, bacteria, betaine => pyruvate (module M00975, partly present)]
1. Betaine => N,N-Dimethylglycine. Reaction R13016. No gene is listed for this step.
2. N,N-Dimethylglycine => Sarcosine. Reaction R01565 (DMGDH), as in step 2 of module M00974.
3. Sarcosine => Glycine. Sarcosine + H2O + Oxygen <=> Glycine + Formaldehyde + Hydrogen peroxide (R00610, EC 1.5.3.1). Catalysed by sarcosine oxidase / L-pipecolate oxidase: PIPOX (110407676).
4. Glycine <=> L-Serine. 5,10-Methylenetetrahydrofolate + Glycine + H2O <=> Tetrahydrofolate + L-Serine (R00945, EC 2.1.2.1). Catalysed by glycine hydroxymethyltransferase: 110391791, SHMT1 (110405616).
5. L-Serine => Pyruvate. L-Serine <=> Pyruvate + Ammonia (R00220, EC 4.3.1.17, 4.3.1.19). Catalysed by threonine dehydratase: 110399780; L-serine/L-threonine ammonia-lyase: SDSL (110406536).

[Further reactions]
- L-Threonine <=> Glycine. L-Threonine <=> Glycine + Acetaldehyde (R00751, EC 4.1.2.48). Catalysed by threonine aldolase: 110407437.
- Glycine => Glyoxylate. Glycine + H2O + Oxygen <=> Glyoxylate + Ammonia + Hydrogen peroxide (R00366, EC 1.4.3.3). Catalysed by D-amino-acid oxidase: DAO (110406572).
- Glycine <=> Sarcosine. S-Adenosyl-L-methionine + Glycine <=> S-Adenosyl-L-homocysteine + Sarcosine (R00367, EC 2.1.1.20). Catalysed by glycine N-methyltransferase: GNMT (110395296).
- Glycine <=> L-2-Amino-3-oxobutanoic acid. Acetyl-CoA + Glycine <=> CoA + L-2-Amino-3-oxobutanoic acid (R00371, EC 2.3.1.29). Catalysed by glycine C-acetyltransferase: GCAT (110392990).
- Aminoacetone => Methylglyoxal. Aminoacetone + H2O + Oxygen <=> Methylglyoxal + Ammonia + Hydrogen peroxide (R02529, EC 1.4.3.21, 1.4.3.4). Catalysed by monoamine oxidase: 110403719, 110403733; primary-amine oxidase: 110388556.
- Glycine <=> Glyoxylate. Glycine + 2-Oxoglutarate <=> Glyoxylate + L-Glutamate (R00372, EC 2.6.1.44). Catalysed by alanine-glyoxylate transaminase / (R)-3-amino-2-methylpropionate-pyruvate transaminase: AGXT2 (110389481); alanine-glyoxylate transaminase / serine-glyoxylate transaminase / serine-pyruvate transaminase: AGXT (110398945).
- Glycine => 5-Aminolevulinate. Succinyl-CoA + Glycine <=> 5-Aminolevulinate + CoA + CO2 (R00830, EC 2.3.1.37). Catalysed by 5-aminolevulinate synthase: ALAS1 (110404931).
- Glycine <=> L-Allothreonine. L-Allothreonine <=> Glycine + Acetaldehyde (R06171, EC 4.1.2.48). Catalysed by threonine aldolase: 110407437.
- L-Threonine => 2-Oxobutanoate. L-Threonine <=> 2-Oxobutanoate + Ammonia (R00996, EC 4.3.1.19). Catalysed by threonine dehydratase: 110399780; L-serine/L-threonine ammonia-lyase: SDSL.
- L-Threonine => L-2-Amino-3-oxobutanoic acid. L-Threonine + NAD+ <=> L-2-Amino-3-oxobutanoic acid + NADH + H+ (R01465, EC 1.1.1.103). Catalysed by threonine 3-dehydrogenase: 110396362.
- L-Serine <=> Hydroxypyruvate. L-Serine + Pyruvate <=> Hydroxypyruvate + L-Alanine (R00585, EC 2.6.1.51). Catalysed by alanine-glyoxylate transaminase / serine-glyoxylate transaminase / serine-pyruvate transaminase: AGXT.
- L-Serine <=> Glycine. L-Serine + Glyoxylate <=> Hydroxypyruvate + Glycine (R00588, EC 2.6.1.45). Catalysed by alanine-glyoxylate transaminase / serine-glyoxylate transaminase / serine-pyruvate transaminase: AGXT.
- L-Serine <=> D-Serine (R00589, EC 5.1.1.18). Catalysed by serine racemase: SRR (110407583).
- D-Serine <=> Pyruvate. D-Serine <=> Pyruvate + Ammonia (R00221, EC 4.3.1.18). Catalysed by D-serine ammonia-lyase: 110393675.
- L-Serine => L-Cysteine. L-Serine + Hydrogen sulfide <=> L-Cysteine + H2O (R00891, EC 4.2.1.22). Catalysed by cystathionine beta-synthase: 110403445, 110403453.
- D-Glycerate <=> Hydroxypyruvate. D-Glycerate + NAD+ <=> Hydroxypyruvate + NADH + H+ (R01388, EC 1.1.1.81). Catalysed by glyoxylate/hydroxypyruvate reductase: GRHPR (110389952).
- D-Glycerate <=> Hydroxypyruvate. D-Glycerate + NADP+ <=> Hydroxypyruvate + NADPH + H+ (R01392, EC 1.1.1.79, 1.1.1.81). Catalysed by glyoxylate/hydroxypyruvate reductase: GRHPR.
- D-Glycerate => 2-Phospho-D-glycerate. D-Glycerate + ATP <=> 2-Phospho-D-glycerate + ADP (R08572, EC 2.7.1.165). Catalysed by glycerate 2-kinase: GLYCTK (110404649).
- 2-Phospho-D-glycerate <=> 3-Phospho-D-glycerate (R01518, EC 5.4.2.11). Catalysed by 2,3-bisphosphoglycerate-dependent phosphoglycerate mutase: PGAM1 (110400347); bisphosphoglycerate/phosphoglycerate mutase: BPGM (110395716).

[Modules complete in this genome]
- Serine biosynthesis, glycerate-3P => serine (M00020)
- Cysteine biosynthesis, homocysteine + serine => cysteine (M00338)
- Creatine pathway (M00047)
- Betaine biosynthesis, choline => betaine (M00555)
- Glycine cleavage system (M00621)
- Betaine metabolism, animals, betaine => glycine (M00974)
